AGORA2 Bacteroides uniformis ERR1022360: Tyrosine metabolism
Organism: Bacteroides uniformis ERR1022360
5 reactions and 7 genes.

1. phenylacetate-CoA ligase (hydroxyphenylacetate), EC 6.2.1.-
   4-hydroxyphenylacetate + ATP + CoA <=> AMP + 4-Hydroxyphenylacetyl-CoA + Diphosphate  (cytosol)

2. indolepyruvate ferredoxin oxidoreductase (hydroxyphenylpyvurate), EC 1.2.7.8
   3-(4-hydroxyphenyl)pyruvate + CoA + Oxidized ferredoxin + H+ <=> CO2 + Reduced ferredoxin + 4-Hydroxyphenylacetyl-CoA  (cytosol)

3. prephenate dehydrogenase, EC 1.3.1.12
   NAD+ + Prephenate => 3-(4-hydroxyphenyl)pyruvate + CO2 + NADH  (cytosol)
   Genes: ERR1022360.contigs.RAST.CDS.1231

4. Tyrosine Transaminase, EC 2.6.1.1, 2.6.1.5, 2.6.1.57, 2.6.1.9
   2-Oxoglutarate + L-tyrosine <=> 3-(4-hydroxyphenyl)pyruvate + L-glutamate  (cytosol)
   Genes: (ERR1022360.contigs.RAST.CDS.3501 or ERR1022360.contigs.RAST.CDS.1229 or ERR1022360.contigs.RAST.CDS.2897 or ERR1022360.contigs.RAST.CDS.246) or ERR1022360.contigs.RAST.CDS.1229 or (ERR1022360.contigs.RAST.CDS.548 and ERR1022360.contigs.RAST.CDS.805)

5. PrephenateNADP+ oxidoreductase(decarboxylating), EC 1.3.1.13
   NADP+ + Prephenate => 3-(4-hydroxyphenyl)pyruvate + CO2 + NADPH  (cytosol)
   Genes: ERR1022360.contigs.RAST.CDS.1231

Genes: ERR1022360.contigs.RAST.CDS.1231, ERR1022360.contigs.RAST.CDS.3501, ERR1022360.contigs.RAST.CDS.1229, ERR1022360.contigs.RAST.CDS.2897, ERR1022360.contigs.RAST.CDS.246, ERR1022360.contigs.RAST.CDS.548, ERR1022360.contigs.RAST.CDS.805